Subunit: SKP1
Organism: Homo sapiens

Predicted complexes listed under this subunit:
1. SKP1, FBXL15 [hu.MAP2]
2. SKP1, FBXW5, FBXL8, FBXL15 [hu.MAP]
3. SKP1, SPRYD3, FBXL8, FBXL15 [hu.MAP]
4. SKP1, IQGAP2, FBXL8, FBXL15 [hu.MAP]
5. MYCBP2, SKP1, FBXL8, FBXL15 [hu.MAP]
6. SKP1, FBXO30, FBXL8, FBXL15 [hu.MAP]
7. ERCC1, UBE2B, SKP1, ERCC4 [Havugimana2012]
8. SKP1, SPRYD3, FBXW5, FBXL8, FBXL15 [hu.MAP]
9. SKP1, CUL1, FBXL15, ABCF3, KDM2A, FBXO7 [hu.MAP2]
10. CTNNB1, SKP1, CUL1, FBXW11, FAF1 [CFinder, Compleat]
11. HSPB1, NAA20, SKP1, MXRA7, BTRC [Compleat, NetworkBlast]
12. AMY1C, CCNA2, CKS1B, SKP1, SKP2, QPCT [Compleat, NetworkBlast]
13. SYNCRIP, SYT1, SKP1, CUL1, FBXO5, BTRC [Compleat, NetworkBlast]
14. NAA20, SKP1, MXRA7, DCTN2, TBC1D17, BTRC [Compleat, NetworkBlast]
15. AXIN1, CTNNB1, GSK3B, SKP1, MID1IP1, BTRC [Compleat, NetworkBlast]
16. ARPC2, ARPC3, ARPC5, COX7A2, ACTR2, UBE2G1, SKP1, CTTN, TBC1D19, ARPC1A [Compleat, NetworkBlast]
17. SKP1, SKP2, CUL1, CGB2, FBXL16, SPRYD3, FBXO30, FBXO17, FBXL15, SARS2, ABCF3, FBXO9, FBXO4, KDM2A [hu.MAP2]
18. CDK1, CCNA2, CCNE1, CDK2, CDKN1B, CDKN1C, CKS1B, SKP1, CCNA1, SKP2, CUL1, ZNF460, PKN2, CDT1 [Compleat, NetworkBlast]
19. DEDD, FBXO21, CCNF, SKP1, CUL1, FBXO31, FBXW9, FBXL16, FBXO36, FBH1, KDM2B, FBXL8, FBXL18, FBXL15, FBXO44, FBXO4, KDM2A [hu.MAP3]
20. DEDD, FBXO21, CCNF, SKP1, CUL1, FBXO31, FBXW9, FBXL16, TTC9C, FBXO36, FBXO22, FBH1, KDM2B, FBXL8, FBXL18, FBXL15, FBXO44, FBXL4, FBXO4, KDM2A [hu.MAP3]
21. DEDD, FBXO21, EEF2, CCNF, SKP1, ZXDB, CUL1, FBXO31, FBXW9, FBXO38, FBXL16, TTC9C, FBXO36, FBXO22, FBH1, KDM2B, ARB2A, FBXL8, FBXL18, FBXL15, FBXO44, FBXO9, FBXL4, FBXO4, KDM2A [hu.MAP3]
22. YPEL1, DEDD, FBXO21, EEF2, TYRP1, CCNF, SKP1, ZXDB, FBXO31, FBXW9, FBXO42, FBXO38, PTAR1, FBXO33, FBXL16, TTC9C, FBXO36, FBXO22, FBH1, KDM2B, FBXO30, ARB2A, GJA10, FBXL8, FBXL20, FBXL18, FBXL15, FBXO44, ENPP5, FBXO9, FBXL4, FBXL2, FBXO4, FBXW2, KDM2A [hu.MAP3]